A KEGG organism pathway
Organism: Microvirga thermotolerans (Prokaryotes > Bacteria > Alphaproteobacteria > Microvirga)
Projected from a reference pathway through KEGG orthologs, so not all of it need apply to this organism.

## Reaction sequence 1
(1) UMP <=> UDP. ATP + UMP <=> ADP + UDP (R00158, EC 2.7.4.22). Catalysed by uridylate kinase: GDR74_09315.
(2) UDP <=> UTP. ATP + UDP <=> ADP + UTP (R00156, EC 2.7.4.6). Catalysed by nucleoside-diphosphate kinase: GDR74_08485.
(3) UTP => CTP. ATP + UTP + Ammonia <=> ADP + Orthophosphate + CTP (R00571, EC 6.3.4.2). Catalysed by CTP synthase: GDR74_09440. Alternatively: ATP + UTP + L-Glutamine + H2O <=> ADP + Orthophosphate + CTP + L-Glutamate (R00573, EC 6.3.4.2). Catalysed by CTP synthase: GDR74_09440.
(4) CTP <=> CDP. ATP + CDP <=> ADP + CTP (R00570, EC 2.7.4.6). Catalysed by nucleoside-diphosphate kinase: GDR74_08485.

## Reaction sequence 2
(1) L-Glutamine => Carbamoyl phosphate. 2 ATP + L-Glutamine + HCO3- + H2O <=> 2 ADP + Orthophosphate + L-Glutamate + Carbamoyl phosphate (R00575, EC 6.3.5.5). Catalysed by carbamoyl-phosphate synthase large subunit: carB (GDR74_13900); carbamoyl-phosphate synthase small subunit: carA (GDR74_13880).
(2) Carbamoyl phosphate => N-Carbamoyl-L-aspartate. Carbamoyl phosphate + L-Aspartate <=> Orthophosphate + N-Carbamoyl-L-aspartate (R01397, EC 2.1.3.2). Catalysed by aspartate carbamoyltransferase catalytic subunit: GDR74_10655.
(3) N-Carbamoyl-L-aspartate <=> (S)-Dihydroorotate. (S)-Dihydroorotate + H2O <=> N-Carbamoyl-L-aspartate (R01993, EC 3.5.2.3). Catalysed by dihydroorotase: GDR74_10650, GDR74_06345.
(4) (S)-Dihydroorotate <=> Orotate. (S)-Dihydroorotate + Quinone <=> Orotate + Hydroquinone (R01868, EC 1.3.5.2). Catalysed by dihydroorotate dehydrogenase: GDR74_04560.
(5) Orotate + 5-Phospho-alpha-D-ribose 1-diphosphate <=> Orotidine 5'-phosphate. Orotidine 5'-phosphate + Diphosphate <=> Orotate + 5-Phospho-alpha-D-ribose 1-diphosphate (R01870, EC 2.4.2.10). Catalysed by orotate phosphoribosyltransferase: GDR74_08100.
(6) Orotidine 5'-phosphate => UMP. Orotidine 5'-phosphate <=> UMP + CO2 (R00965, EC 4.1.1.23). Catalysed by orotidine-5'-phosphate decarboxylase: pyrF (GDR74_15845).

## Reaction sequence 3
(1) UDP => dUDP. dUDP + Thioredoxin disulfide + H2O <=> Thioredoxin + UDP (R02018, EC 1.17.4.1). Catalysed by ribonucleoside-diphosphate reductase alpha chain: GDR74_08955.
(2) dUDP <=> dUTP. ATP + dUDP <=> ADP + dUTP (R02331, EC 2.7.4.6). Catalysed by nucleoside-diphosphate kinase: GDR74_08485.
(3) dUTP => dUMP. dUTP + H2O <=> dUMP + Diphosphate (R02100, EC 3.6.1.23). Catalysed by dUTP diphosphatase: GDR74_18015.
(4) dUMP => dTMP. dUMP + 5,10-Methylenetetrahydrofolate <=> Dihydrofolate + dTMP (R02101, EC 2.1.1.45). Catalysed by thymidylate synthase: GDR74_07140.
(5) dTMP => dTDP. ATP + dTMP <=> ADP + dTDP (R02094, EC 2.7.4.9). Catalysed by dTMP kinase: GDR74_09635.
(6) dTDP <=> dTTP. ATP + dTDP <=> ADP + dTTP (R02093, EC 2.7.4.6). Catalysed by nucleoside-diphosphate kinase: GDR74_08485.

## Reaction sequence 4
(1) ADP => dADP. dADP + Thioredoxin disulfide + H2O <=> Thioredoxin + ADP (R02017, EC 1.17.4.1). Catalysed by ribonucleoside-diphosphate reductase alpha chain: GDR74_08955.
(2) dADP => dATP. ATP + dADP <=> ADP + dATP (R01137, EC 2.7.4.6). Catalysed by nucleoside-diphosphate kinase: GDR74_08485.
(3) New starting compound: GDP => dGDP. dGDP + Thioredoxin disulfide + H2O <=> GDP + Thioredoxin (R02019, EC 1.17.4.1). Catalysed by ribonucleoside-diphosphate reductase alpha chain: GDR74_08955.
(4) dGDP => dGTP. ATP + dGDP <=> ADP + dGTP (R01857, EC 2.7.4.6). Catalysed by nucleoside-diphosphate kinase: GDR74_08485.
(5) New starting compound: CDP => dCDP. dCDP + Thioredoxin disulfide + H2O <=> Thioredoxin + CDP (R02024, EC 1.17.4.1). Catalysed by ribonucleoside-diphosphate reductase alpha chain: GDR74_08955.
(6) dCDP <=> dCTP. ATP + dCDP <=> ADP + dCTP (R02326, EC 2.7.4.6). Catalysed by nucleoside-diphosphate kinase: GDR74_08485.
(7) New starting compound: UDP => dUDP. Reaction R02018 (GDR74_08955), as in step 1 of reaction sequence 3.
(8) dUDP <=> dUTP. Reaction R02331 (GDR74_08485), as in step 2 of reaction sequence 3.

## Further reactions
- Uracil => UMP. UMP + Diphosphate <=> Uracil + 5-Phospho-alpha-D-ribose 1-diphosphate (R00966, EC 2.4.2.9). Catalysed by uracil phosphoribosyltransferase: GDR74_15145.
- UMP => Uridine. UMP + H2O <=> Uridine + Orthophosphate (R00963, EC 3.1.3.5). Catalysed by 5'/3'-nucleotidase: surE (GDR74_08655); 5'-nucleotidase / UDP-sugar diphosphatase: GDR74_03750.
- dUMP => dUDP. ATP + dUMP <=> ADP + dUDP (R02098, EC 2.7.4.9). Catalysed by dTMP kinase: GDR74_09635.
- dUMP => Deoxyuridine. dUMP + H2O <=> Deoxyuridine + Orthophosphate (R02102, EC 3.1.3.5, 3.1.3.89). Catalysed by 5'/3'-nucleotidase: surE; 5'-nucleotidase: GDR74_06320; 5'-nucleotidase / UDP-sugar diphosphatase: GDR74_03750.
- Deoxyuridine => dUMP. ATP + Deoxyuridine <=> ADP + dUMP (R02099, EC 2.7.1.21). Catalysed by thymidine kinase: GDR74_02560.
- Deoxyuridine <=> Uracil. Deoxyuridine + Orthophosphate <=> Uracil + 2-Deoxy-D-ribose 1-phosphate (R02484, EC 2.4.2.4). Catalysed by thymidine phosphorylase: deoA (GDR74_15175).
- dTMP => Thymidine. dTMP + H2O <=> Thymidine + Orthophosphate (R01569, EC 3.1.3.5, 3.1.3.89). Catalysed by 5'/3'-nucleotidase: surE; 5'-nucleotidase: GDR74_06320; 5'-nucleotidase / UDP-sugar diphosphatase: GDR74_03750.
- Thymidine => dTMP. ATP + Thymidine <=> ADP + dTMP (R01567, EC 2.7.1.21). Catalysed by thymidine kinase: GDR74_02560.
- Thymidine <=> Thymine + 2-Deoxy-D-ribose 1-phosphate. Thymidine + Orthophosphate <=> Thymine + 2-Deoxy-D-ribose 1-phosphate (R01570, EC 2.4.2.4). Catalysed by thymidine phosphorylase: deoA.
- dTTP => dTMP. dTTP + H2O <=> dTMP + Diphosphate (R11323, EC 3.6.1.9, 3.6.1.-). Catalysed by nucleoside triphosphate diphosphatase: mazG (GDR74_09585); nucleoside triphosphate pyrophosphatase: GDR74_01330, GDR74_12705.
- UTP => UMP. UTP + H2O <=> UMP + Diphosphate (R00662, EC 3.6.1.9, 3.6.1.-). Catalysed by nucleoside triphosphate diphosphatase: mazG; nucleoside triphosphate pyrophosphatase: GDR74_01330, GDR74_12705.
- CTP => CMP. CTP + H2O <=> CMP + Diphosphate (R00515, EC 3.6.1.9, 3.6.1.-). Catalysed by nucleoside triphosphate diphosphatase: mazG; nucleoside triphosphate pyrophosphatase: GDR74_01330, GDR74_12705.
- CMP => Cytidine. CMP + H2O <=> Cytidine + Orthophosphate (R00511, EC 3.1.3.5). Catalysed by 5'/3'-nucleotidase: surE; 5'-nucleotidase / UDP-sugar diphosphatase: GDR74_03750.
- CMP <=> CDP. ATP + CMP <=> ADP + CDP (R00512, EC 2.7.4.25). Catalysed by CMP/dCMP kinase: GDR74_15735.
- dCMP => Deoxycytidine. dCMP + H2O <=> Deoxycytidine + Orthophosphate (R01664, EC 3.1.3.5, 3.1.3.89). Catalysed by 5'/3'-nucleotidase: surE; 5'-nucleotidase: GDR74_06320; 5'-nucleotidase / UDP-sugar diphosphatase: GDR74_03750.
- dCMP <=> dCDP. ATP + dCMP <=> ADP + dCDP (R01665, EC 2.7.4.25). Catalysed by CMP/dCMP kinase: GDR74_15735.
- 2'-Deoxy-5-hydroxymethylcytidine-5'-diphosphate => 2'-Deoxy-5-hydroxymethylcytidine-5'-triphosphate. 2'-Deoxy-5-hydroxymethylcytidine-5'-diphosphate + ATP <=> 2'-Deoxy-5-hydroxymethylcytidine-5'-triphosphate + ADP (R00139, EC 2.7.4.6). Catalysed by nucleoside-diphosphate kinase: GDR74_08485.
- Deoxycytidine => Deoxyuridine. Deoxycytidine + H2O <=> Deoxyuridine + Ammonia (R02485, EC 3.5.4.5). Catalysed by cytidine deaminase: GDR74_15190.
- dCTP => dUTP. dCTP + H2O <=> dUTP + Ammonia (R02325, EC 3.5.4.13). Catalysed by dCTP deaminase: GDR74_04430.
- Cytidine => Uridine. Cytidine + H2O <=> Uridine + Ammonia (R01878, EC 3.5.4.5). Catalysed by cytidine deaminase: GDR74_15190.
- 2',3'-Cyclic UMP => 3'-UMP. 2',3'-Cyclic UMP + H2O <=> 3'-UMP (R03538, EC 3.1.4.16). Catalysed by 2',3'-cyclic-nucleotide 2'-phosphodiesterase / 3'-nucleotidase: GDR74_17265; 2',3'-cyclic-nucleotide 2'-phosphodiesterase: GDR74_04100.
- 3'-UMP => Uridine. 3'-UMP + H2O <=> Uridine + Orthophosphate (R01877, EC 3.1.3.6). Catalysed by 2',3'-cyclic-nucleotide 2'-phosphodiesterase / 3'-nucleotidase: GDR74_17265; 5'/3'-nucleotidase: surE.
- 2',3'-Cyclic CMP => 3'-CMP. 2',3'-Cyclic CMP + H2O <=> 3'-CMP (R03929, EC 3.1.4.16). Catalysed by 2',3'-cyclic-nucleotide 2'-phosphodiesterase / 3'-nucleotidase: GDR74_17265; 2',3'-cyclic-nucleotide 2'-phosphodiesterase: GDR74_04100.
- 3'-CMP => Cytidine. 3'-CMP + H2O <=> Cytidine + Orthophosphate (R02370, EC 3.1.3.6). Catalysed by 2',3'-cyclic-nucleotide 2'-phosphodiesterase / 3'-nucleotidase: GDR74_17265; 5'/3'-nucleotidase: surE.

Name of this pathway: Pyrimidine metabolism - Microvirga thermotolerans
KEGG pathway mico00240
Class: Metabolism > Nucleotide metabolism

## Modules complete in this genome
- Pyrimidine ribonucleotide biosynthesis, UMP => UDP/UTP,CDP/CTP (M00052)
